EMBL GEMs Bradyrhizobium icense LMTR 13: Glycine, serine and threonine metabolism
Organism: Bradyrhizobium icense LMTR 13
3 reactions and 3 genes.
The model file names no subsystems; reactions are grouped by the subsystem or pathway that their identifiers have in BiGG, VMH, KEGG or MetaCyc, so a group may be only a fragment of its pathway.

- Betaine aldehyde + H2O + Nicotinamide adenine dinucleotide -> Glycine betaine + 2 H+ + Nicotinamide adenine dinucleotide - reduced in the cytosol. Betaine-aldehyde dehydrogenase (EC 1.2.1.8), encoded by WP_065730272.1.
- Glycine + H+ + Lipoylprotein -> CO2 + S Aminomethyldihydrolipoylprotein in the cytosol. Glycine-cleavage complex (EC 1.4.4.2), encoded by WP_065728593.1.
- L-Serine -> H+ + Pyruvate + Ammonia in the cytosol. SER AL (EC 4.3.1.19), encoded by WP_065731107.1.

Genes: WP_065730272.1, WP_065728593.1, WP_065731107.1